Organism: Martinezella hainanensis. Proteins placed by automatic annotation (unreviewed entries).

Sub-pathway: IMP from 5-formamido-1-(5-phospho-D-ribosyl)imidazole-4-carboxamide
Step 1 of 1: IMP cyclohydrolase (EC 3.5.4.10); phosphoribosylaminoimidazolecarboxamide formyltransferase (EC 2.1.2.3). Genes: purH (GA0061100_10483, A0A1C3V1G1)
  IMP + H2O = 5-formamido-1-(5-phospho-D-ribosyl)imidazole-4-carboxamide [RHEA:18445]
  (6R)-10-formyltetrahydrofolate + 5-amino-1-(5-phospho-beta-D-ribosyl)imidazole-4-carboxamide = 5-formamido-1-(5-phospho-D-ribosyl)imidazole-4-carboxamide + (6S)-5,6,7,8-tetrahydrofolate [RHEA:22192]

Sub-pathway: N(1)-(5-phospho-D-ribosyl)glycinamide from 5-phospho-alpha-D-ribose 1-diphosphate
Step 1 of 2: amidophosphoribosyltransferase (EC 2.4.2.14). Genes: purF (GA0061100_102253, A0A1C3UHL1)
  5-phospho-beta-D-ribosylamine + L-glutamate + diphosphate = 5-phospho-alpha-D-ribose 1-diphosphate + L-glutamine + H2O [RHEA:14905]
Step 2 of 2: phosphoribosylamine--glycine ligase (EC 6.3.4.13). Genes: purD (GA0061100_109101, A0A1C3VY59)
  5-phospho-beta-D-ribosylamine + glycine + ATP = N(1)-(5-phospho-beta-D-ribosyl)glycinamide + ADP + phosphate + H(+) [RHEA:17453]

Sub-pathway: N(2)-formyl-N(1)-(5-phospho-D-ribosyl)glycinamide from N(1)-(5-phospho-D-ribosyl)glycinamide (10-formyl THF route)
Step 1 of 1: phosphoribosylglycinamide formyltransferase 1 (EC 2.1.2.2). Genes: purN (GA0061100_102315, A0A1C3UI76)
  N(1)-(5-phospho-beta-D-ribosyl)glycinamide + (6R)-10-formyltetrahydrofolate = N(2)-formyl-N(1)-(5-phospho-beta-D-ribosyl)glycinamide + (6S)-5,6,7,8-tetrahydrofolate + H(+) [RHEA:15053]

Sub-pathway: 5-amino-1-(5-phospho-D-ribosyl)imidazole from N(2)-formyl-N(1)-(5-phospho-D-ribosyl)glycinamide
Step 1 of 2: phosphoribosylformylglycinamidine synthase (EC 6.3.5.3). Genes: purS (GA0061100_10156, A0A1C3TUN1), purL (GA0061100_10162, A0A1C3TUZ9)
  N(2)-formyl-N(1)-(5-phospho-beta-D-ribosyl)glycinamide + L-glutamine + ATP + H2O = 2-formamido-N(1)-(5-O-phospho-beta-D-ribosyl)acetamidine + L-glutamate + ADP + phosphate + H(+) [RHEA:17129]
Step 1 of 2: phosphoribosylformylglycinamidine synthase (EC 6.3.5.3); glutaminase (EC 3.5.1.2). Genes: purQ (GA0061100_10157, A0A1C3TUN7)
  N(2)-formyl-N(1)-(5-phospho-beta-D-ribosyl)glycinamide + L-glutamine + ATP + H2O = 2-formamido-N(1)-(5-O-phospho-beta-D-ribosyl)acetamidine + L-glutamate + ADP + phosphate + H(+) [RHEA:17129]
  L-glutamine + H2O = L-glutamate + NH4(+) [RHEA:15889]
Step 2 of 2: phosphoribosylformylglycinamidine cyclo-ligase (EC 6.3.3.1). Genes: purM (GA0061100_102316, A0A1C3UI62)
  2-formamido-N(1)-(5-O-phospho-beta-D-ribosyl)acetamidine + ATP = 5-amino-1-(5-phospho-beta-D-ribosyl)imidazole + ADP + phosphate + H(+) [RHEA:23032]

Sub-pathway: 5-amino-1-(5-phospho-D-ribosyl)imidazole-4-carboxylate from 5-amino-1-(5-phospho-D-ribosyl)imidazole (N5-CAIR route)
Step 1 of 2: 5-(carboxyamino)imidazole ribonucleotide synthase (EC 6.3.4.18). Genes: purK (GA0061100_1011030, A0A1C3U9B1)
  5-amino-1-(5-phospho-beta-D-ribosyl)imidazole + hydrogencarbonate + ATP = 5-carboxyamino-1-(5-phospho-D-ribosyl)imidazole + ADP + phosphate + 2 H(+) [RHEA:19317]
Step 2 of 2: 5-(carboxyamino)imidazole ribonucleotide mutase (EC 5.4.99.18). Genes: purE (GA0061100_1011029, A0A1C3U9M5)
  5-carboxyamino-1-(5-phospho-D-ribosyl)imidazole + H(+) = 5-amino-1-(5-phospho-D-ribosyl)imidazole-4-carboxylate [RHEA:13193]

Sub-pathway: 5-amino-1-(5-phospho-D-ribosyl)imidazole-4-carboxamide from 5-amino-1-(5-phospho-D-ribosyl)imidazole-4-carboxylate
Step 1 of 2: phosphoribosylaminoimidazolesuccinocarboxamide synthase (EC 6.3.2.6). Genes: purC (GA0061100_10155, A0A1C3TUM3), purC (GA0061100_11797, A0A1C3WGG3)
  5-amino-1-(5-phospho-D-ribosyl)imidazole-4-carboxylate + L-aspartate + ATP = (2S)-2-[5-amino-1-(5-phospho-beta-D-ribosyl)imidazole-4-carboxamido]succinate + ADP + phosphate + 2 H(+) [RHEA:22628]
Step 2 of 2: adenylosuccinate lyase (EC 4.3.2.2). Genes: GA0061100_10151 (A0A1C3TUV6)
  (2S)-2-[5-amino-1-(5-phospho-beta-D-ribosyl)imidazole-4-carboxamido]succinate = 5-amino-1-(5-phospho-beta-D-ribosyl)imidazole-4-carboxamide + fumarate [RHEA:23920]
  N(6)-(1,2-dicarboxyethyl)-AMP = fumarate + AMP [RHEA:16853]

Sub-pathway: formate from 10-formyl-5,6,7,8-tetrahydrofolate
Step 1 of 1: formyltetrahydrofolate deformylase (EC 3.5.1.10). Genes: purU (GA0061100_1242, A0A1C3WKN9)
  (6R)-10-formyltetrahydrofolate + H2O = (6S)-5,6,7,8-tetrahydrofolate + formate + H(+) [RHEA:19833]

Pathway: IMP biosynthesis via de novo pathway (purine metabolism) in Martinezella hainanensis.
